N(7)-methylguanine-tRNA biosynthesis in Ruthenibacterium lactatiformans

Class: tRNA modification. Proteins placed by automatic annotation (unreviewed entries).

Member: tRNA (guanine(46)-N(7))-methyltransferase (EC 2.1.1.33). Genes: trmB (TQ39_04015, A0A0D8J247)
  guanosine(46) in tRNA + S-adenosyl-L-methionine = N(7)-methylguanosine(46) in tRNA + S-adenosyl-L-homocysteine [RHEA:42708]
